Ubiquinone biosynthesis in Coccomyxa subellipsoidea C-169

Organism: Coccomyxa subellipsoidea C-169. PlantSEED functional roles with their genes and reactions; genes were assigned by protein similarity to curated Arabidopsis enzymes.

Solanesyl diphosphate synthase (EC 2.5.1.85)
  genes: 15266, 52062
  Isopentenyldiphosphate + pendp => PPi + all-trans-Hexaprenyl diphosphate
  Isopentenyldiphosphate + Geranylgeranyl diphosphate => PPi + pendp
  Isopentenyldiphosphate + Solanesyl diphosphate => PPi + all trans Decaprenyl diphosphate
  Isopentenyldiphosphate + Farnesylfarnesylgeraniol => PPi + Solanesyl diphosphate
  Isopentenyldiphosphate + Farnesyldiphosphate => PPi + Geranylgeranyl diphosphate
  Isopentenyldiphosphate + all-trans-Heptaprenyl diphosphate => PPi + Farnesylfarnesylgeraniol
  Isopentenyldiphosphate + all-trans-Hexaprenyl diphosphate => PPi + all-trans-Heptaprenyl diphosphate
4-hydroxybenzoate polyprenyltransferase (EC 2.5.1.39)
  genes: 34769
  4-Hydroxybenzoate + Solanesyl diphosphate => PPi + Nonaprenyl-4-hydroxybenzoate
Ubiquinone biosynthesis monooxygenase COQ6 (EC 1.14.13.-), required for C5-hydroxylation step
  genes: 36009
  NADPH + O2 + H+ + Nonaprenyl-4-hydroxybenzoate => H2O + NADP + 3,4-dihydroxy-5-all-trans-nonaprenylbenzoate
3,4-dihydroxy-5-polyprenylbenzoate methyltransferase (EC 2.1.1.114)
  genes: 18962
  S-Adenosyl-L-methionine + 3,4-dihydroxy-5-all-trans-nonaprenylbenzoate <=> S-Adenosyl-homocysteine + H+ + 3-(3,7,11,15,19,23-nonamethyltetracosa-2,6,10,14,18,22-hexaenyl) -4-hydroxy-5-methoxy-benzoic acid
Ubiquinone/menaquinone biosynthesis methyltransferase UbiE (EC 2.1.1.-)
  genes: 41267
  S-Adenosyl-L-methionine + 2-methoxy-6-all trans-nonaprenyl-2-methoxy-1,4-benzoquinol <=> S-Adenosyl-homocysteine + H+ + 2-nonaprenyl-3-methyl-6-methoxy-1,4-benzoquinol
3-demethylubiquinol 3-O-methyltransferase (EC 2.1.1.64)
  genes: 18962
  S-Adenosyl-L-methionine + 3-demethylubiquinol-9 <=> S-Adenosyl-homocysteine + H+ + ubiquinol(9)

Class: Cofactors

MetaCyc pathways covered: ubiquinol-9 biosynthesis (eukaryotic)